DUMP biosynthesis in Endomicrobium proavitum

Class: Pyrimidine metabolism. Proteins placed by automatic annotation (unreviewed entries).

Sub-pathway: dUMP from dCTP (dUTP route)
Step 1 of 2: dCTP deaminase (EC 3.5.4.13). Genes: dcd (Epro_0653, A0A0G3WJJ6)
  dCTP + H2O + H(+) = dUTP + NH4(+) [RHEA:22680]
